Organism: Vaccinium macrocarpon
Source: MapMan bin assignment (PLAZA 5.0)

Homogalacturonan (56):
vmacro00198, vmacro01572, vmacro01923, vmacro02436, vmacro03580, vmacro03702, vmacro03703, vmacro03704, vmacro04975, vmacro05377, vmacro06255, vmacro06294, vmacro06535, vmacro06785, vmacro06787, vmacro06788, vmacro07328, vmacro07784, vmacro07786, vmacro07979, vmacro08041, vmacro08185, vmacro08263, vmacro08265, vmacro08760,
vmacro09659, vmacro09900, vmacro09934, vmacro10118, vmacro10674, vmacro10675, vmacro12861, vmacro12885, vmacro13331, vmacro13358, vmacro13365, vmacro13426, vmacro14954, vmacro15088, vmacro15089, vmacro15526, vmacro15631, vmacro15633, vmacro15634, vmacro15636, vmacro17072, vmacro17073, vmacro17074, vmacro17081, vmacro18176,
vmacro18563, vmacro18768, vmacro18769, vmacro20097, vmacro22085, vmacro22712

Rhamnogalacturonan I (34):
vmacro00451, vmacro02073, vmacro02273, vmacro02410, vmacro02563, vmacro03187, vmacro03529, vmacro03572, vmacro04332, vmacro04333, vmacro04755, vmacro04757, vmacro05518, vmacro06290, vmacro08069, vmacro08070, vmacro08970, vmacro11019, vmacro11865, vmacro14444, vmacro15317, vmacro16349, vmacro16475, vmacro17024, vmacro17229,
vmacro17353, vmacro17660, vmacro18123, vmacro19486, vmacro19531, vmacro19913, vmacro20629, vmacro21739, vmacro23041

Rhamnogalacturonan II (7):
vmacro07967, vmacro08704, vmacro10363, vmacro11688, vmacro11847, vmacro13215, vmacro23274

Xylogalacturonan (5):
vmacro11184, vmacro11185, vmacro11186, vmacro12052, vmacro12053

Modification and degradation (25):
vmacro00114 vmacro00513 vmacro01231 vmacro01662 vmacro02741 vmacro05168 vmacro05730 vmacro06642 vmacro07189 vmacro07314 vmacro09832 vmacro11586 vmacro15502 vmacro16156 vmacro16249 vmacro16330 vmacro16405 vmacro16694 vmacro18208 vmacro18209 vmacro19259 vmacro19375 vmacro19798 vmacro20154 vmacro22360

MapMan bin: Cell wall organisation > pectin
Identifier: 21.3
Parent bin: Cell wall organisation
Child terms with annotated genes: Cell wall organisation > pectin > homogalacturonan (56); Cell wall organisation > pectin > rhamnogalacturonan I (34); Cell wall organisation > pectin > rhamnogalacturonan II (7); Cell wall organisation > pectin > xylogalacturonan (5); Cell wall organisation > pectin > modification and degradation (25)
